Betaine biosynthesis via choline pathway in Paracoccus alcaliphilus

Class: Amine and polyamine biosynthesis. Proteins placed by automatic annotation (unreviewed entries).

Sub-pathway: betaine aldehyde from choline (cytochrome c reductase route)
Step 1 of 1: choline dehydrogenase (EC 1.1.99.1). Genes: SAMN04489859_1001193 (A0A1H8E628)
  choline + A = betaine aldehyde + AH2 [RHEA:17433]

Not placed at a step:
Other members. Genes: betI (SAMN04489859_1001195, A0A1H8E762)
